Oxidative phosphorylation in Corynebacterium phoceense

Class: Energy metabolism. Proteins placed by automatic annotation (unreviewed entries).

Member: cytochrome-c oxidase (EC 7.1.1.9). Genes: ctaD (EJK80_06515, A0A540R7H3)
  4 Fe(II)-[cytochrome c] + O2 + 8 H(+)(in) = 4 Fe(III)-[cytochrome c] + 2 H2O + 4 H(+)(out) [RHEA:11436]
